# Selenocompound metabolism - Esox lucius (northern pike)
KEGG pathway els00450
Organism: Esox lucius (northern pike) (Eukaryotes > Animals > Fishes > other Teleostei)
Derived from the reference map by orthology, which does not show that the pathway is active here.
Class: Metabolism > Metabolism of other amino acids

Reactions:
  L-Selenocysteine => L-Alanine + Hydrogen selenide. L-Selenocysteine + Reduced acceptor <=> Hydrogen selenide + L-Alanine + Acceptor (R03599, EC 4.4.1.16). Catalysed by selenocysteine lyase: scly (105025624).
  Hydrogen selenide => Selenophosphoric acid. ATP + Hydrogen selenide + H2O <=> AMP + Selenophosphoric acid + Orthophosphate (R03595, EC 2.7.9.3). Catalysed by selenide, water dikinase: sephs1 (105022195), sephs3 (105030752).
  O-Phosphoseryl-tRNA(Sec) + Selenophosphoric acid => L-Selenocysteinyl-tRNA(Sec). O-Phosphoseryl-tRNA(Sec) + Selenophosphoric acid + H2O <=> L-Selenocysteinyl-tRNA(Sec) + 2 Orthophosphate (R08224, EC 2.9.1.2). Catalysed by O-phospho-L-seryl-tRNASec:L-selenocysteinyl-tRNA synthase: sepsecs (105030660).
  Selenate => Adenylyl selenate. ATP + Selenate <=> Diphosphate + Adenylyl selenate (R04929, EC 2.7.7.4). Catalysed by 3'-phosphoadenosine 5'-phosphosulfate synthase: papss2b (105006254), 105010649, papss1 (105020993).
  Se-Methyl-L-selenocysteine => Methaneselenol. Se-Methyl-L-selenocysteine + H2O <=> Pyruvate + Ammonia + Methaneselenol (R09366, EC 4.4.1.1, 4.4.1.13). Catalysed by kynurenine---oxoglutarate transaminase / cysteine-S-conjugate beta-lyase / glutamine---phenylpyruvate transaminase: kyat1 (105015286), kyat3 (105030533); cystathionine gamma-lyase: cth (105011420).
  Se-Methyl-L-selenocysteine => Methylselenopyruvate. Se-Methyl-L-selenocysteine + 4-Methylthio-2-oxobutanoic acid <=> Methylselenopyruvate + L-Methionine (R09373, EC 2.6.1.-). Catalysed by kynurenine---oxoglutarate transaminase / cysteine-S-conjugate beta-lyase / glutamine---phenylpyruvate transaminase: kyat1, kyat3.
  L-Selenocystathionine => Selenohomocysteine. L-Selenocystathionine + H2O <=> Selenohomocysteine + Ammonia + Pyruvate (R04941, EC 4.4.1.13). Catalysed by kynurenine---oxoglutarate transaminase / cysteine-S-conjugate beta-lyase / glutamine---phenylpyruvate transaminase: kyat1, kyat3.
  Selenohomocysteine => L-Selenomethionine. Selenohomocysteine + 5-Methyltetrahydropteroyltri-L-glutamate <=> L-Selenomethionine + Tetrahydropteroyltri-L-glutamate (R09365, EC 2.1.1.13). Catalysed by 5-methyltetrahydrofolate--homocysteine methyltransferase: mtr (105025299).
  L-Selenomethionine => Methaneselenol. L-Selenomethionine + H2O <=> Methaneselenol + Ammonia + 2-Oxobutanoate (R04770, EC 4.4.1.1). Catalysed by cystathionine gamma-lyase: cth.
  L-Selenomethionine => Selenomethionyl-tRNA(Met). ATP + L-Selenomethionine + tRNA(Met) <=> AMP + Diphosphate + Selenomethionyl-tRNA(Met) (R04773, EC 6.1.1.10). Catalysed by methionyl-tRNA synthetase: mars2 (105025810), mars1 (105028308).
  Selenite => Hydrogen selenide. Hydrogen selenide + 3 NADP+ + 3 H2O <=> Selenite + 3 NADPH + 5 H+ (R03596, EC 1.8.1.9). Catalysed by thioredoxin reductase (NADPH): txnrd2.2 (105014346), txnrd3 (105024784).
  L-Seryl-tRNA(Sec) => O-Phosphoseryl-tRNA(Sec). L-Seryl-tRNA(Sec) + ATP <=> O-Phosphoseryl-tRNA(Sec) + ADP (R08223, EC 2.7.1.164). Catalysed by O-phosphoseryl-tRNA(Sec) kinase: pstk (105009563).
  Methylselenic acid => Methaneselenol. 2 NADPH + 2 H+ + Methylselenic acid <=> 2 NADP+ + 2 H2O + Methaneselenol (R09372, EC 1.8.1.9). Catalysed by thioredoxin reductase (NADPH): txnrd2.2, txnrd3.
